Lipoprotein biosynthesis (signal peptide cleavage) in Chryseobacterium ureilyticum

Class: Protein modification. Proteins placed by automatic annotation (unreviewed entries).

Other members. Genes: lspA (SAMN05421786_107170, A0A1N7Q3L9)
